# Vitamin B6 metabolism - Haemophilus influenzae 10810 (serotype b)
KEGG pathway hiu00750
Organism: Haemophilus influenzae 10810 (serotype b) (Prokaryotes > Bacteria > other Gammaproteobacteria > Haemophilus)
Projected from a reference pathway through KEGG orthologs, so not all of it need apply to this organism.
Class: Metabolism > Metabolism of cofactors and vitamins

[Reactions]
- 2-Oxo-3-hydroxy-4-phosphobutanoate <=> O-Phospho-4-hydroxy-L-threonine. O-Phospho-4-hydroxy-L-threonine + 2-Oxoglutarate <=> 2-Oxo-3-hydroxy-4-phosphobutanoate + L-Glutamate (R05085, EC 2.6.1.52). Catalysed by phosphoserine aminotransferase: HIB_13240.
- Pyridoxine phosphate => Pyridoxal phosphate. Pyridoxine phosphate + Oxygen <=> Hydrogen peroxide + Pyridoxal phosphate (R00278, EC 1.4.3.5). Catalysed by pyridoxamine 5'-phosphate oxidase: HIB_09960.
- D-Ribose 5-phosphate + D-Glyceraldehyde 3-phosphate + L-Glutamine => Pyridoxal phosphate. D-Ribose 5-phosphate + D-Glyceraldehyde 3-phosphate + L-Glutamine <=> Pyridoxal phosphate + L-Glutamate + 3 H2O + Orthophosphate (R10089, EC 4.3.3.6). Catalysed by pyridoxal 5'-phosphate synthase pdxS subunit: HIB_18260; pyridoxal 5'-phosphate synthase pdxT subunit: HIB_18270.
- O-Phospho-4-hydroxy-L-threonine => 4-Hydroxy-L-threonine. O-Phospho-4-hydroxy-L-threonine + H2O <=> 4-Hydroxy-L-threonine + Orthophosphate (R05086, EC 4.2.3.1). Catalysed by threonine synthase: HIB_01450.
- Pyridoxal => Pyridoxal phosphate. ATP + Pyridoxal <=> ADP + Pyridoxal phosphate (R00174, EC 2.7.1.35). Catalysed by pyridoxine kinase: HIB_05160.
- Pyridoxal phosphate => Pyridoxal. Pyridoxal phosphate + H2O <=> Pyridoxal + Orthophosphate (R00173, EC 3.1.3.74). Catalysed by sugar-phosphatase / pyridoxal phosphatase: HIB_07240.
- Pyridoxine <=> Pyridoxal. Pyridoxine + Oxygen <=> Pyridoxal + Hydrogen peroxide (R01711, EC 1.4.3.5). Catalysed by pyridoxamine 5'-phosphate oxidase: HIB_09960.
- Pyridoxine => Pyridoxine phosphate. ATP + Pyridoxine <=> ADP + Pyridoxine phosphate (R01909, EC 2.7.1.35). Catalysed by pyridoxine kinase: HIB_05160.
- Pyridoxine phosphate => Pyridoxine. Pyridoxine + Orthophosphate <=> Pyridoxine phosphate + H2O (R01911, EC 3.1.3.74). Catalysed by sugar-phosphatase / pyridoxal phosphatase: HIB_07240.
- Pyridoxamine phosphate => Pyridoxal phosphate. Pyridoxamine phosphate + H2O + Oxygen <=> Pyridoxal phosphate + Ammonia + Hydrogen peroxide (R00277, EC 1.4.3.5). Catalysed by pyridoxamine 5'-phosphate oxidase: HIB_09960.
- Pyridoxamine <=> Pyridoxal. Pyridoxamine + H2O + Oxygen <=> Pyridoxal + Ammonia + Hydrogen peroxide (R01710, EC 1.4.3.5). Catalysed by pyridoxamine 5'-phosphate oxidase: HIB_09960.
- Pyridoxamine => Pyridoxamine phosphate. ATP + Pyridoxamine <=> ADP + Pyridoxamine phosphate (R02493, EC 2.7.1.35). Catalysed by pyridoxine kinase: HIB_05160.

[Modules complete in this genome]
- Pyridoxal phosphate biosynthesis, R5P + glyceraldehyde-3P + glutamine => pyridoxal-P (M00916)
